A KEGG organism pathway
Organism: Rothia dentocariosa (Prokaryotes > Bacteria > Actinomycetota > Rothia)
Derived from the reference map by orthology, which does not show that the pathway is active here.

[Reactions]
  1-Hydroxymethylnaphthalene => 1-Naphthaldehyde. 1-Hydroxymethylnaphthalene + NAD+ <=> 1-Naphthaldehyde + NADH + H+ (R06917, EC 1.1.1.1). Catalysed by alcohol dehydrogenase, propanol-preferring: adhP (HMPREF0733_11029).
  (2-Naphthyl)methanol => 2-Naphthaldehyde. (2-Naphthyl)methanol + NAD+ <=> 2-Naphthaldehyde + NADH + H+ (R06927, EC 1.1.1.1). Catalysed by alcohol dehydrogenase, propanol-preferring: adhP.

Name of this pathway: Naphthalene degradation - Rothia dentocariosa
KEGG pathway rdn00626
Class: Metabolism > Xenobiotics biodegradation and metabolism
